L-tryptophan biosynthesis in Auraticoccus cholistanensis

Class: Amino-acid biosynthesis. Proteins placed by automatic annotation (unreviewed entries).

Sub-pathway: L-tryptophan from chorismate
Step 1 of 5: anthranilate synthase (EC 4.1.3.27). Genes: trpE (GC722_08120, A0A6A9UXI0)
  chorismate + L-glutamine = anthranilate + pyruvate + L-glutamate + H(+) [RHEA:21732]
Step 2 of 5: anthranilate phosphoribosyltransferase (EC 2.4.2.18). Genes: trpD (GC722_15190, A0A6A9UZA9)
  N-(5-phospho-beta-D-ribosyl)anthranilate + diphosphate = 5-phospho-alpha-D-ribose 1-diphosphate + anthranilate [RHEA:11768]
Step 4 of 5: indole-3-glycerol-phosphate synthase (EC 4.1.1.48). Genes: trpC (GC722_08105, A0A6A9UWU6)
  1-(2-carboxyphenylamino)-1-deoxy-D-ribulose 5-phosphate + H(+) = (1S,2R)-1-C-(indol-3-yl)glycerol 3-phosphate + CO2 + H2O [RHEA:23476]
Step 5 of 5: tryptophan synthase (EC 4.2.1.20). Genes: trpB (GC722_08100, A0A6A9UT42), trpA (GC722_08095, A0A6A9UWH5)
  (1S,2R)-1-C-(indol-3-yl)glycerol 3-phosphate + L-serine = D-glyceraldehyde 3-phosphate + L-tryptophan + H2O [RHEA:10532]
